Glycosphingolipid biosynthesis - lacto and neolacto series - Oncorhynchus tshawytscha (Chinook salmon)
KEGG pathway otw00601
Organism: Oncorhynchus tshawytscha (Chinook salmon) (Eukaryotes > Animals > Fishes > other Teleostei)
Projected from a reference pathway through KEGG orthologs, so not all of it need apply to this organism.
Class: Metabolism > Glycan biosynthesis and metabolism

## Glycosphingolipid biosynthesis, lacto-series, LacCer => Lc4Cer (module M00070, complete in this genome)
1) Lactosylceramide => Lc3Cer. UDP-N-acetyl-D-glucosamine + Lactosylceramide <=> UDP + Lc3Cer (R05971, EC 2.4.1.206). Catalysed by beta-1,3-N-acetylglucosaminyltransferase 5: 112227140, 112248383, 112251035, 112260200.
2) Lc3Cer => Lc4Cer. UDP-D-galactose + Lc3Cer <=> UDP + Lc4Cer (R06006, EC 2.4.1.86). Catalysed by beta-1,3-galactosyltransferase 1: b3galt1b (112225205), 112245527, 112253722, 112266448; beta-1,3-galactosyltransferase 2: 112227161, 112235147, 112241044, 112241045, 112245657, b3galt8 (112248694), 112250966, 112251392, 112253342, 112260212, 121845952.

## Further reactions
* Lc3Cer => Paragloboside. UDP-D-galactose + Lc3Cer <=> UDP + Paragloboside (R05977, EC 2.4.1.275, 2.4.1.-). Catalysed by beta-1,4-galactosyltransferase 1: 112220987, 112231601, 112231848, 112245005, 112256274; beta-1,4-galactosyltransferase 2: b4galt2 (112226941), 112260467; beta-1,4-galactosyltransferase 3: b4galt3 (112229713), si:dkey-199f5.8 (112230385), 112231086; beta-1,4-galactosyltransferase 4: 112228922, 112231206.
* Lc4Cer => 3'-isoLM1. CMP-N-acetylneuraminate + Lc4Cer <=> CMP + 3'-isoLM1 (R06153, EC 2.4.3.6). Catalysed by N-acetyllactosaminide alpha-2,3-sialyltransferase (sialyltransferase 6): st3gal3b (112227085), 112246643, 112251285, 112260287; beta-galactoside alpha-2,3-sialyltransferase (sialyltransferase 4C): 112228341, 112265615, 112267189.
* Paragloboside => nLc5Cer. UDP-N-acetyl-D-glucosamine + Paragloboside <=> UDP + nLc5Cer (R05975, EC 2.4.1.149). Catalysed by N-acetyllactosaminide beta-1,3-N-acetylglucosaminyltransferase: 112221173, 112230368, 112231332, 112255914, 112261449, 112265228; beta-1,3-N-acetylglucosaminyltransferase 3: b3gnt3.4 (112250760), 112252159; beta-1,3-N-acetylglucosaminyltransferase 4: 112254009, b3gnt4 (112262877).
* nLc5Cer => nLc6Cer. UDP-D-galactose + nLc5Cer <=> UDP + nLc6Cer (R06033, EC 2.4.1.-). Catalysed by beta-1,4-galactosyltransferase 1: 112220987, 112231601, 112231848, 112245005, 112256274; beta-1,4-galactosyltransferase 3: b4galt3, si:dkey-199f5.8, 112231086; beta-1,4-galactosyltransferase 4: 112228922, 112231206.
* nLc6Cer => nLc7Cer. UDP-N-acetyl-D-glucosamine + nLc6Cer <=> UDP + nLc7Cer (R05974, EC 2.4.1.149). Catalysed by N-acetyllactosaminide beta-1,3-N-acetylglucosaminyltransferase: 112221173, 112230368, 112231332, 112255914, 112261449, 112265228; beta-1,3-N-acetylglucosaminyltransferase 3: b3gnt3.4, 112252159.
* VI2Fuc-nLc6 => (Gal)3 (Glc)1 (GlcNAc)2 (LFuc)2 (Cer)1. GDP-L-fucose + VI2Fuc-nLc6 <=> GDP + G00081 (R06076, EC 2.4.1.152). Catalysed by 4-galactosyl-N-acetylglucosaminide 3-alpha-L-fucosyltransferase: 112217886, 112217898, 112217900, 112217903, 112217904, 112218062, 112226226, 112237397, 112250498, 112250512, 112256439, 112263440, 112265903, 112267801, 121838771, 121845275.
* (Gal)3 (Glc)1 (GlcNAc)2 (LFuc)2 (Cer)1 => Trifucosyl Lewis y. GDP-L-fucose + G00081 <=> GDP + Trifucosyl Lewis y (R06227, EC 2.4.1.152). Catalysed by 4-galactosyl-N-acetylglucosaminide 3-alpha-L-fucosyltransferase: 112217886, 112217898, 112217900, 112217903, 112217904, 112218062, 112226226, 112237397, 112250498, 112250512, 112256439, 112263440, 112265903, 112267801, 121838771, 121845275.
* nLc6Cer => V3Fuc-nLc6Cer. GDP-L-fucose + nLc6Cer <=> GDP + V3Fuc-nLc6Cer (R06038, EC 2.4.1.152). Catalysed by 4-galactosyl-N-acetylglucosaminide 3-alpha-L-fucosyltransferase: 112217886, 112217898, 112217900, 112217903, 112217904, 112218062, 112226226, 112237397, 112250498, 112250512, 112256439, 112263440, 112265903, 112267801, 121838771, 121845275.
* V3Fuc-nLc6Cer => V3Fuc,III3Fuc-nLc6Cer. GDP-L-fucose + V3Fuc-nLc6Cer <=> GDP + V3Fuc,III3Fuc-nLc6Cer (R06221, EC 2.4.1.152). Catalysed by 4-galactosyl-N-acetylglucosaminide 3-alpha-L-fucosyltransferase: 112217886, 112217898, 112217900, 112217903, 112217904, 112218062, 112226226, 112237397, 112250498, 112250512, 112256439, 112263440, 112265903, 112267801, 121838771, 121845275.
* nLc6Cer => III3Fuc-nLc6Cer. GDP-L-fucose + nLc6Cer <=> GDP + III3Fuc-nLc6Cer (R06230, EC 2.4.1.152). Catalysed by 4-galactosyl-N-acetylglucosaminide 3-alpha-L-fucosyltransferase: 112217886, 112217898, 112217900, 112217903, 112217904, 112218062, 112226226, 112237397, 112250498, 112250512, 112256439, 112263440, 112265903, 112267801, 121838771, 121845275.
* IV2Fuc-nLc4Cer => III3,IV2Fuc-nLc4Cer. GDP-L-fucose + IV2Fuc-nLc4Cer <=> GDP + III3,IV2Fuc-nLc4Cer (R06095, EC 2.4.1.152). Catalysed by 4-galactosyl-N-acetylglucosaminide 3-alpha-L-fucosyltransferase: 112217886, 112217898, 112217900, 112217903, 112217904, 112218062, 112226226, 112237397, 112250498, 112250512, 112256439, 112263440, 112265903, 112267801, 121838771, 121845275.
* Paragloboside => III3Fuc-nLc4Cer. GDP-L-fucose + Paragloboside <=> GDP + III3Fuc-nLc4Cer (R06025, EC 2.4.1.152). Catalysed by 4-galactosyl-N-acetylglucosaminide 3-alpha-L-fucosyltransferase: 112217886, 112217898, 112217900, 112217903, 112217904, 112218062, 112226226, 112237397, 112250498, 112250512, 112256439, 112263440, 112265903, 112267801, 121838771, 121845275.
* Sialyl-3-paragloboside => 3',8'-LD1. CMP-N-acetylneuraminate + Sialyl-3-paragloboside <=> CMP + 3',8'-LD1 (R06032, EC 2.4.3.8). Catalysed by alpha-N-acetylneuraminate alpha-2,8-sialyltransferase (sialyltransferase 8A): st8sia1 (112242451).
* Sialyl-3-paragloboside => IV4GalNAcb-SPG ganglioside. Sialyl-3-paragloboside + UDP-N-acetyl-D-galactosamine <=> IV4GalNAcb-SPG ganglioside + UDP (R13169, EC 2.4.1.165). Catalysed by beta-1,4-N-acetylgalactosaminyltransferase 2: 112225910, 112258535.
* nLc8Cer => (Gal)4 (Glc)1 (GlcNAc)3 (LFuc)1 (Cer)1. GDP-L-fucose + nLc8Cer <=> GDP + G00084 (R06039, EC 2.4.1.152). Catalysed by 4-galactosyl-N-acetylglucosaminide 3-alpha-L-fucosyltransferase: 112217886, 112217898, 112217900, 112217903, 112217904, 112218062, 112226226, 112237397, 112250498, 112250512, 112256439, 112263440, 112265903, 112267801, 121838771, 121845275.
* (Gal)4 (Glc)1 (GlcNAc)3 (LFuc)1 (Cer)1 => (Gal)4 (Glc)1 (GlcNAc)3 (LFuc)2 (Cer)1. GDP-L-fucose + G00084 <=> GDP + G00085 (R06222, EC 2.4.1.152). Catalysed by 4-galactosyl-N-acetylglucosaminide 3-alpha-L-fucosyltransferase: 112217886, 112217898, 112217900, 112217903, 112217904, 112218062, 112226226, 112237397, 112250498, 112250512, 112256439, 112263440, 112265903, 112267801, 121838771, 121845275.
* (Gal)4 (Glc)1 (GlcNAc)3 (LFuc)2 (Cer)1 => (Gal)4 (Glc)1 (GlcNAc)3 (LFuc)3 (Cer)1. GDP-L-fucose + G00085 <=> GDP + G00086 (R06224, EC 2.4.1.152). Catalysed by 4-galactosyl-N-acetylglucosaminide 3-alpha-L-fucosyltransferase: 112217886, 112217898, 112217900, 112217903, 112217904, 112218062, 112226226, 112237397, 112250498, 112250512, 112256439, 112263440, 112265903, 112267801, 121838771, 121845275.

## Modules complete in this genome
* Glycosphingolipid biosynthesis, lacto-series, LacCer => Lc4Cer (M00070)
* Glycosphingolipid biosynthesis, neolacto-series, LacCer => nLc4Cer (M00071)
